Pathway: Amino sugar and nucleotide sugar metabolism - Thermomonas sp. HDW16
KEGG pathway theh00520
Organism: Thermomonas sp. HDW16 (Prokaryotes > Bacteria > other Gammaproteobacteria > Thermomonas)
Genes are placed on KEGG's reference pathway by orthology. The organism may not use every step.
Class: Metabolism > Glycan biosynthesis and metabolism

[UDP-MurNAc biosynthesis, Fru-6P => UDP-MurNAc (module M00995, complete in this genome)]
1) D-Fructose 6-phosphate => D-Glucosamine 6-phosphate. L-Glutamine + D-Fructose 6-phosphate <=> L-Glutamate + D-Glucosamine 6-phosphate (R00768, EC 2.6.1.16). Catalysed by glutamine---fructose-6-phosphate transaminase (isomerizing): glmS (G7079_02820).
2) D-Glucosamine 6-phosphate <=> alpha-D-Glucosamine 1-phosphate. alpha-D-Glucosamine 1-phosphate <=> D-Glucosamine 6-phosphate (R02060, EC 5.4.2.10). Catalysed by phosphoglucosamine mutase: glmM (G7079_06675).
3) alpha-D-Glucosamine 1-phosphate => N-Acetyl-alpha-D-glucosamine 1-phosphate. Acetyl-CoA + alpha-D-Glucosamine 1-phosphate <=> CoA + N-Acetyl-alpha-D-glucosamine 1-phosphate (R05332, EC 2.3.1.157). Catalysed by bifunctional UDP-N-acetylglucosamine pyrophosphorylase / glucosamine-1-phosphate N-acetyltransferase: glmU (G7079_02815).
4) N-Acetyl-alpha-D-glucosamine 1-phosphate => UDP-N-acetyl-alpha-D-glucosamine. UTP + N-Acetyl-alpha-D-glucosamine 1-phosphate <=> Diphosphate + UDP-N-acetyl-alpha-D-glucosamine (R00416, EC 2.7.7.23). Catalysed by bifunctional UDP-N-acetylglucosamine pyrophosphorylase / glucosamine-1-phosphate N-acetyltransferase: glmU.
5) UDP-N-acetyl-alpha-D-glucosamine => UDP-N-acetyl-3-(1-carboxyvinyl)-D-glucosamine. Phosphoenolpyruvate + UDP-N-acetyl-alpha-D-glucosamine <=> UDP-N-acetyl-3-(1-carboxyvinyl)-D-glucosamine + Orthophosphate (R00660, EC 2.5.1.7). Catalysed by UDP-N-acetylglucosamine 1-carboxyvinyltransferase: murA (G7079_04405).
6) UDP-N-acetyl-3-(1-carboxyvinyl)-D-glucosamine => UDP-N-acetylmuramate. UDP-N-acetylmuramate + NAD+ <=> UDP-N-acetyl-3-(1-carboxyvinyl)-D-glucosamine + NADH + H+ (R03191, EC 1.3.1.98). Catalysed by UDP-N-acetylmuramate dehydrogenase: murB (G7079_09555). Alternatively: UDP-N-acetylmuramate + NADP+ <=> UDP-N-acetyl-3-(1-carboxyvinyl)-D-glucosamine + NADPH + H+ (R03192, EC 1.3.1.98). Catalysed by UDP-N-acetylmuramate dehydrogenase: murB.

[UDP-MurNAc biosynthesis, anhMurNAc => UDP-MurNAc (module M00996, complete in this genome)]
1) 1,6-Anhydro-N-acetyl-beta-muramate => N-Acetylmuramic acid 6-phosphate. ATP + 1,6-Anhydro-N-acetyl-beta-muramate + H2O <=> ADP + N-Acetylmuramic acid 6-phosphate (R12755, EC 2.7.1.170). Catalysed by anhydro-N-acetylmuramic acid kinase: G7079_02170.
2) N-Acetylmuramic acid 6-phosphate => N-Acetylmuramate. N-Acetylmuramic acid 6-phosphate + H2O <=> N-Acetylmuramate + Orthophosphate (R11785, EC 3.1.3.105). Catalysed by N-acetyl-D-muramate 6-phosphate phosphatase: gph (G7079_09370).
3) N-Acetylmuramate => N-Acetylmuramic acid alpha-1-phosphate. N-Acetylmuramate + ATP <=> N-Acetylmuramic acid alpha-1-phosphate + ADP (R11024, EC 2.7.1.221). Catalysed by N-acetylmuramate 1-kinase: G7079_04445.
4) N-Acetylmuramic acid alpha-1-phosphate => UDP-N-acetylmuramate. N-Acetylmuramic acid alpha-1-phosphate + UTP <=> UDP-N-acetylmuramate + Diphosphate (R11025, EC 2.7.7.99). Catalysed by N-acetyl-alpha-D-muramate 1-phosphate uridylyltransferase: G7079_04440.

[UDP-Glc biosynthesis, Glc => UDP-Glc (module M00549, complete in this genome)]
1) alpha-D-Glucose => alpha-D-Glucose 6-phosphate. ATP + alpha-D-Glucose <=> ADP + alpha-D-Glucose 6-phosphate (R01786, EC 2.7.1.2). Catalysed by glucokinase: glk (G7079_06370).
2) alpha-D-Glucose 6-phosphate <=> D-Glucose 1-phosphate. D-Glucose 1-phosphate <=> alpha-D-Glucose 6-phosphate (R00959, EC 5.4.2.2). Catalysed by phosphomannomutase / phosphoglucomutase: G7079_02140.
3) D-Glucose 1-phosphate <=> UDP-glucose. UTP + D-Glucose 1-phosphate <=> Diphosphate + UDP-glucose (R00289, EC 2.7.7.9). Catalysed by UTP--glucose-1-phosphate uridylyltransferase: galU (G7079_07510).

[GDP-D-Rha4N biosynthesis, Fru-6P => GDP-D-Rha4N (module M01006, complete in this genome)]
1) D-Fructose 6-phosphate <=> D-Mannose 6-phosphate. D-Mannose 6-phosphate <=> D-Fructose 6-phosphate (R00772, EC 5.3.1.8). Catalysed by mannose-1-phosphate guanylyltransferase / mannose-6-phosphate isomerase: G7079_04450.
2) D-Mannose 6-phosphate <=> D-Mannose 1-phosphate (R01818, EC 5.4.2.8). Catalysed by phosphomannomutase / phosphoglucomutase: G7079_02140.
3) D-Mannose 1-phosphate <=> GDP-mannose. GTP + D-Mannose 1-phosphate <=> Diphosphate + GDP-mannose (R00885, EC 2.7.7.13). Catalysed by mannose-1-phosphate guanylyltransferase / mannose-6-phosphate isomerase: G7079_04450.
4) GDP-mannose => GDP-4-dehydro-6-deoxy-D-mannose. GDP-mannose <=> GDP-4-dehydro-6-deoxy-D-mannose + H2O (R00888, EC 4.2.1.47). Catalysed by GDPmannose 4,6-dehydratase: gmd (G7079_12110).
5) GDP-4-dehydro-6-deoxy-D-mannose => GDP-4-amino-4,6-dideoxy-alpha-D-mannose. GDP-4-amino-4,6-dideoxy-alpha-D-mannose + 2-Oxoglutarate <=> GDP-4-dehydro-6-deoxy-D-mannose + L-Glutamate (R10460, EC 2.6.1.102). Catalysed by perosamine synthetase: G7079_12150.

[UDP-GlcA/GalA biosynthesis, UDP-Glc => UDP-GlcA => UDP-GalA (module M00999, complete in this genome)]
1) UDP-glucose => UDP-glucuronate. UDP-glucose + H2O + 2 NAD+ <=> UDP-glucuronate + 2 NADH + 2 H+ (R00286, EC 1.1.1.22). Catalysed by UDPglucose 6-dehydrogenase: G7079_08120.
2) UDP-glucuronate <=> UDP-D-galacturonate (R01385, EC 5.1.3.6). Catalysed by UDP-glucuronate 4-epimerase: G7079_07120.

[Further reactions]
- N-Acetyl-D-glucosamine => N-Acetyl-D-glucosamine 6-phosphate. ATP + N-Acetyl-D-glucosamine <=> ADP + N-Acetyl-D-glucosamine 6-phosphate (R01201, EC 2.7.1.59). Catalysed by N-acetylglucosamine kinase: G7079_12900.
- UDP-glucose <=> UDP-alpha-D-galactose (R00291, EC 5.1.3.2). Catalysed by UDP-glucose 4-epimerase: galE (G7079_00315).
- N-Acetyl-D-glucosamine 6-phosphate => D-Glucosamine 6-phosphate. N-Acetyl-D-glucosamine 6-phosphate + H2O <=> D-Glucosamine 6-phosphate + Acetate (R02059, EC 3.5.1.25). Catalysed by N-acetylglucosamine-6-phosphate deacetylase: G7079_12915.
- N-Acetyl-D-glucosamine => N-Acetyl-alpha-D-glucosamine 1-phosphate. N-Acetyl-D-glucosamine + ATP <=> N-Acetyl-alpha-D-glucosamine 1-phosphate + ADP (R08968, EC 2.7.1.162, 2.7.1.-). Catalysed by N-acetylmuramate 1-kinase: G7079_04445.
- Chitobiose => N-Acetyl-D-glucosamine. Chitobiose + H2O <=> 2 N-Acetyl-D-glucosamine (R00022, EC 3.2.1.52). Catalysed by beta-N-acetylhexosaminidase: nagZ (G7079_09630).
- alpha-D-Glucose 6-phosphate <=> beta-D-Fructose 6-phosphate (R02740, EC 5.3.1.9). Catalysed by glucose-6-phosphate isomerase: pgi (G7079_06475).
- alpha-D-Glucose 6-phosphate <=> D-Fructose 6-phosphate (R13199, EC 5.3.1.9). Catalysed by glucose-6-phosphate isomerase: pgi.
- D-Mannose => D-Mannose 6-phosphate. Protein N(pi)-phospho-L-histidine + D-Mannose <=> Protein histidine + D-Mannose 6-phosphate (R02630, EC 2.7.1.191). Catalysed by mannose PTS system EIIA component: G7079_04345.
- GDP-L-fucose <=> GDP-4-dehydro-6-deoxy-D-mannose. GDP-L-fucose + NADP+ <=> GDP-4-dehydro-6-deoxy-D-mannose + NADPH + H+ (R05692, EC 1.1.1.271). Catalysed by GDP-L-fucose synthase: G7079_12115.

[Other genes on the map]
- tviB (G7079_07045): Vi polysaccharide biosynthesis UDP-N-acetylglucosamine C-6 dehydrogenase TviB [K02474; EC 1.1.1.136, 1.1.1.-]
- G7079_07095: polysaccharide biosynthesis protein [K15894; EC 4.2.1.115]

[Modules complete in this genome]
- UDP-Glc biosynthesis, Glc => UDP-Glc (M00549)
- UDP-GlcNAc biosynthesis, prokaryotes, Fru-6P => UDP-GlcNAc (M00909)
- UDP-MurNAc biosynthesis, Fru-6P => UDP-MurNAc (M00995)
- UDP-GlcA/GalA biosynthesis, UDP-Glc => UDP-GlcA => UDP-GalA (M00999)
- GDP-D-Rha4N biosynthesis, Fru-6P => GDP-D-Rha4N (M01006)
- UDP-MurNAc biosynthesis, anhMurNAc => UDP-MurNAc (M00996)
- GDP-Man biosynthesis, Fru-6P => GDP-Man (M01000)
